Protoporphyrin-IX biosynthesis in Salimicrobium halophilum

Class: Porphyrin-containing compound metabolism. Proteins placed by automatic annotation (unreviewed entries).

Sub-pathway: 5-aminolevulinate from L-glutamyl-tRNA(Glu)
Step 1 of 2: glutamyl-tRNA reductase (EC 1.2.1.70). Genes: hemA (SAMN04490247_0009, A0A1G8PIP4)
  (S)-4-amino-5-oxopentanoate + tRNA(Glu) + NADP(+) = L-glutamyl-tRNA(Glu) + NADPH + H(+) [RHEA:12344]
Step 2 of 2: glutamate-1-semialdehyde 2,1-aminomutase (EC 5.4.3.8). Genes: hemL (SAMN04490247_0014, A0A1G8PIE7), hemL (SAMN04490247_3326, A0A1G8WTZ2)
  (S)-4-amino-5-oxopentanoate = 5-aminolevulinate [RHEA:14265]

Sub-pathway: coproporphyrinogen-III from 5-aminolevulinate
Step 1 of 4: porphobilinogen synthase (EC 4.2.1.24). Genes: SAMN04490247_0013 (A0A1G8PIL1)
  2 5-aminolevulinate = porphobilinogen + 2 H2O + H(+) [RHEA:24064]
Step 3 of 4: uroporphyrinogen-III synthase (EC 4.2.1.75). Genes: SAMN04490247_0012 (A0A1G8PIA4)
  hydroxymethylbilane = uroporphyrinogen III + H2O [RHEA:18965]
Step 4 of 4: uroporphyrinogen decarboxylase (EC 4.1.1.37). Genes: hemE (SAMN04490247_1902, A0A1G8TQ77)
  uroporphyrinogen III + 4 H(+) = coproporphyrinogen III + 4 CO2 [RHEA:19865]
